# Glycolysis / Gluconeogenesis - Barrientosiimonas endolithica
KEGG pathway bei00010
Organism: Barrientosiimonas endolithica (Prokaryotes > Bacteria > Actinomycetota > Barrientosiimonas)
Genes are placed on KEGG's reference pathway by orthology. The organism may not use every step.
Class: Metabolism > Carbohydrate metabolism

Glycolysis is the process of converting glucose into pyruvate and generating small amounts of ATP (energy) and NADH (reducing power). It is a central pathway that produces important precursor metabolites: six-carbon compounds of glucose-6P and fructose-6P and three-carbon compounds of glycerone-P, glyceraldehyde-3P, glycerate-3P, phosphoenolpyruvate, and pyruvate. Acetyl-CoA, another important precursor metabolite, is produced by oxidative decarboxylation of pyruvate. When the enzyme genes of this pathway are examined in completely sequenced genomes, the reaction steps of three-carbon compounds from glycerone-P to pyruvate form a conserved core module, which is found in almost all organisms and which sometimes contains operon structures in bacterial genomes. Gluconeogenesis is a synthesis pathway of glucose from noncarbohydrate precursors. It is essentially a reversal of glycolysis with minor variations of alternative paths.

## Glycolysis (Embden-Meyerhof pathway), glucose => pyruvate (module M00001, complete in this genome)
(1) alpha-D-Glucose => alpha-D-Glucose 6-phosphate. ATP + alpha-D-Glucose <=> ADP + alpha-D-Glucose 6-phosphate (R01786, EC 2.7.1.2). Catalysed by glucokinase: GCM100_14190, GCM100_34720. Alternatively: Polyphosphate + alpha-D-Glucose <=> Polyphosphate + alpha-D-Glucose 6-phosphate (R02189, EC 2.7.1.63). Catalysed by polyphosphate glucokinase: ppgK (GCM100_20480).
(2) alpha-D-Glucose 6-phosphate <=> D-Fructose 6-phosphate (R13199, EC 5.3.1.9). Catalysed by glucose-6-phosphate isomerase: pgi (GCM100_18160).
(3) D-Fructose 6-phosphate => D-Fructose 1,6-bisphosphate. ATP + D-Fructose 6-phosphate <=> ADP + D-Fructose 1,6-bisphosphate (R00756, EC 2.7.1.11). Catalysed by ATP-dependent phosphofructokinase / diphosphate-dependent phosphofructokinase: pfkA (GCM100_34270).
(4) D-Fructose 1,6-bisphosphate <=> Glycerone phosphate + D-Glyceraldehyde 3-phosphate (R01068, EC 4.1.2.13). Catalysed by fructose-bisphosphate aldolase, class II: fbaA_1 (GCM100_32430), fbaA_2 (GCM100_34740).
(5) Glycerone phosphate <=> D-Glyceraldehyde 3-phosphate. D-Glyceraldehyde 3-phosphate <=> Glycerone phosphate (R01015, EC 5.3.1.1). Catalysed by triosephosphate isomerase (TIM): tpiA (GCM100_18220).
(6) D-Glyceraldehyde 3-phosphate <=> 3-Phospho-D-glyceroyl phosphate. D-Glyceraldehyde 3-phosphate + Orthophosphate + NAD+ <=> 3-Phospho-D-glyceroyl phosphate + NADH + H+ (R01061, EC 1.2.1.12). Catalysed by glyceraldehyde 3-phosphate dehydrogenase (phosphorylating): gapA (GCM100_18240).
(7) 3-Phospho-D-glyceroyl phosphate <=> 3-Phospho-D-glycerate. ATP + 3-Phospho-D-glycerate <=> ADP + 3-Phospho-D-glyceroyl phosphate (R01512, EC 2.7.2.3). Catalysed by phosphoglycerate kinase: pgk (GCM100_18230).
(8) 3-Phospho-D-glycerate <=> 2-Phospho-D-glycerate. 2-Phospho-D-glycerate <=> 3-Phospho-D-glycerate (R01518, EC 5.4.2.11). Catalysed by 2,3-bisphosphoglycerate-dependent phosphoglycerate mutase: gpm (GCM100_31350).
(9) 2-Phospho-D-glycerate <=> Phosphoenolpyruvate. 2-Phospho-D-glycerate <=> Phosphoenolpyruvate + H2O (R00658, EC 4.2.1.11). Catalysed by enolase 1/2/3: eno1 (GCM100_28760).
(10) Phosphoenolpyruvate => Pyruvate. ATP + Pyruvate <=> ADP + Phosphoenolpyruvate (R00200, EC 2.7.1.40). Catalysed by pyruvate kinase: GCM100_18840.

## Gluconeogenesis, oxaloacetate => fructose-6P (module M00003, complete in this genome)
(1) Oxaloacetate => Phosphoenolpyruvate. GTP + Oxaloacetate <=> GDP + Phosphoenolpyruvate + CO2 (R00431, EC 4.1.1.32). Catalysed by phosphoenolpyruvate carboxykinase (GTP): pckA (GCM100_01010). Alternatively: ITP + Oxaloacetate <=> IDP + Phosphoenolpyruvate + CO2 (R00726, EC 4.1.1.32). Catalysed by phosphoenolpyruvate carboxykinase (GTP): pckA.
(2) Phosphoenolpyruvate <=> 2-Phospho-D-glycerate. Reaction R00658 (eno1), as in step 9 of module M00001.
(3) 2-Phospho-D-glycerate <=> 3-Phospho-D-glycerate. Reaction R01518 (gpm), as in step 8 of module M00001.
(4) 3-Phospho-D-glycerate <=> 3-Phospho-D-glyceroyl phosphate. Reaction R01512 (pgk), as in step 7 of module M00001.
(5) 3-Phospho-D-glyceroyl phosphate <=> D-Glyceraldehyde 3-phosphate. Reaction R01061 (gapA), as in step 6 of module M00001.
(6) D-Glyceraldehyde 3-phosphate <=> Glycerone phosphate. Reaction R01015 (tpiA), as in step 5 of module M00001.
(7) Glycerone phosphate + D-Glyceraldehyde 3-phosphate <=> D-Fructose 1,6-bisphosphate. Reaction R01068 (fbaA_1, fbaA_2), as in step 4 of module M00001.
(8) D-Fructose 1,6-bisphosphate => D-Fructose 6-phosphate. D-Fructose 1,6-bisphosphate + H2O <=> D-Fructose 6-phosphate + Orthophosphate (R00762, EC 3.1.3.11). Catalysed by fructose-1,6-bisphosphatase II: GCM100_06910.

## Pyruvate oxidation, pyruvate => acetyl-CoA (module M00307, complete in this genome)
(1) Pyruvate + Thiamin diphosphate => 2-(alpha-Hydroxyethyl)thiamine diphosphate. Pyruvate + Thiamin diphosphate <=> 2-(alpha-Hydroxyethyl)thiamine diphosphate + CO2 (R00014, EC 1.2.4.1). Catalysed by pyruvate dehydrogenase E1 component: aceE (GCM100_20700).
(2) 2-(alpha-Hydroxyethyl)thiamine diphosphate + Enzyme N6-(lipoyl)lysine <=> [Dihydrolipoyllysine-residue acetyltransferase] S-acetyldihydrolipoyllysine + Thiamin diphosphate (R03270, EC 1.2.4.1). Catalysed by pyruvate dehydrogenase E1 component: aceE.
(3) [Dihydrolipoyllysine-residue acetyltransferase] S-acetyldihydrolipoyllysine <=> Acetyl-CoA + Enzyme N6-(dihydrolipoyl)lysine. Acetyl-CoA + Enzyme N6-(dihydrolipoyl)lysine <=> CoA + [Dihydrolipoyllysine-residue acetyltransferase] S-acetyldihydrolipoyllysine (R02569, EC 2.3.1.12). Catalysed by pyruvate dehydrogenase E2 component (dihydrolipoyllysine-residue acetyltransferase): GCM100_13600.
* Alternative to steps 1-3: Pyruvate => Acetyl-CoA. Pyruvate + CoA + NAD+ <=> Acetyl-CoA + CO2 + NADH + H+ (R00209, EC 1.2.1.104). Catalysed by pyruvate dehydrogenase E1 component: aceE; dihydrolipoyl dehydrogenase: pdhD (GCM100_13610), lpdA (GCM100_20210); pyruvate dehydrogenase E2 component (dihydrolipoyllysine-residue acetyltransferase): GCM100_13600. Alternatively: 2 Reduced ferredoxin + Acetyl-CoA + CO2 + 2 H+ <=> 2 Oxidized ferredoxin + Pyruvate + CoA (R01196, EC 1.2.7.11). Catalysed by 2-oxoglutarate/2-oxoacid ferredoxin oxidoreductase subunit alpha: GCM100_04740; 2-oxoglutarate/2-oxoacid ferredoxin oxidoreductase subunit beta: GCM100_04730.
(4) Enzyme N6-(dihydrolipoyl)lysine <=> Enzyme N6-(lipoyl)lysine. Enzyme N6-(dihydrolipoyl)lysine + NAD+ <=> Enzyme N6-(lipoyl)lysine + NADH + H+ (R07618, EC 1.8.1.4). Catalysed by dihydrolipoyl dehydrogenase: pdhD, lpdA.

## Further reactions
* alpha-D-Glucose <=> beta-D-Glucose (R01602, EC 5.1.3.3). Catalysed by aldose 1-epimerase: galM (GCM100_04240).
* beta-D-Glucose => beta-D-Glucose 6-phosphate. ATP + beta-D-Glucose <=> ADP + beta-D-Glucose 6-phosphate (R01600, EC 2.7.1.2). Catalysed by glucokinase: GCM100_14190, GCM100_34720.
* beta-D-Glucose => beta-D-Glucose 6-phosphate. Polyphosphate + beta-D-Glucose <=> Polyphosphate + beta-D-Glucose 6-phosphate (R02187, EC 2.7.1.63). Catalysed by polyphosphate glucokinase: ppgK.
* alpha-D-Glucose 6-phosphate <=> beta-D-Glucose 6-phosphate (R02739, EC 5.3.1.9). Catalysed by glucose-6-phosphate isomerase: pgi.
* alpha-D-Glucose 6-phosphate <=> beta-D-Fructose 6-phosphate (R02740, EC 5.3.1.9). Catalysed by glucose-6-phosphate isomerase: pgi.
* D-Fructose 6-phosphate <=> D-Fructose 1,6-bisphosphate. Diphosphate + D-Fructose 6-phosphate <=> Orthophosphate + D-Fructose 1,6-bisphosphate (R00764, EC 2.7.1.90). Catalysed by ATP-dependent phosphofructokinase / diphosphate-dependent phosphofructokinase: pfkA.
* Pyruvate <=> Phosphoenolpyruvate. ATP + Pyruvate + H2O <=> AMP + Phosphoenolpyruvate + Orthophosphate (R00199, EC 2.7.9.2). Catalysed by pyruvate, water dikinase: ppsA (GCM100_06160).
* Acetate => Acetyl-CoA. ATP + Acetate + CoA <=> AMP + Diphosphate + Acetyl-CoA (R00235, EC 6.2.1.1). Catalysed by acetyl-CoA synthetase: acs (GCM100_02130), GCM100_37450.
* Acetaldehyde <=> Acetate. Acetaldehyde + NAD+ + H2O <=> Acetate + NADH + H+ (R00710, EC 1.2.1.3). Catalysed by aldehyde dehydrogenase (NAD+): GCM100_32870.
* Acetaldehyde <=> Acetate. Acetaldehyde + NADP+ + H2O <=> Acetate + NADPH + H+ (R00711, EC 1.2.1.-). Catalysed by aldehyde dehydrogenase: GCM100_01100.
* Ethanol <=> Acetaldehyde. Ethanol + NADP+ <=> Acetaldehyde + NADPH + H+ (R00746, EC 1.1.1.2). Catalysed by alcohol dehydrogenase (NADP+): GCM100_34520.
* D-Glucose 1-phosphate <=> alpha-D-Glucose 6-phosphate (R00959, EC 5.4.2.2). Catalysed by phosphoglucomutase: pgm (GCM100_09440).
* Salicin 6-phosphate => beta-D-Glucose 6-phosphate. Salicin 6-phosphate + H2O <=> Salicyl alcohol + beta-D-Glucose 6-phosphate (R05134, EC 3.2.1.86). Catalysed by 6-phospho-beta-glucosidase: GCM100_32180.
* Arbutin 6-phosphate => beta-D-Glucose 6-phosphate. Arbutin 6-phosphate + H2O <=> Hydroquinone + beta-D-Glucose 6-phosphate (R05133, EC 3.2.1.86). Catalysed by 6-phospho-beta-glucosidase: GCM100_32180.

## Modules complete in this genome
* Glycolysis, core module involving three-carbon compounds (M00002)
* Gluconeogenesis, oxaloacetate => fructose-6P (M00003)
* Glycolysis (Embden-Meyerhof pathway), glucose => pyruvate (M00001)
* Pyruvate oxidation, pyruvate => acetyl-CoA (M00307)
